A KEGG organism pathway
Organism: Methanocella conradii (Prokaryotes > Archaea > Methanobacteriota > Methanocella)
Projected from a reference pathway through KEGG orthologs, so not all of it need apply to this organism.

Genes
pstS (Mtc_1974): phosphate ABC transporter substrate-binding protein, PhoT family [K02040]
Mtc_1660: Trypsin-like serine protease, typically periplasmic [K04771; EC 3.4.21.107]
kdpA (Mtc_2442): K+-transporting ATPase, KdpA [K01546]
kdpB (Mtc_2441): K+-transporting ATPase, B subunit [K01547; EC 7.2.2.6]
kdpC (Mtc_2440): K+-transporting ATPase, C subunit [K01548]
Mtc_0021: Response regulator [K07668]
Mtc_1500: putative triphosphoribosyl-dephospho-CoA synthetase [K05966; EC 2.4.2.52]
glnK-1 (Mtc_2394): Nitrogen regulatory protein-PII [K04751]
glnK-2 (Mtc_2396): Nitrogen regulatory protein-PII [K04751]
glnA-1 (Mtc_0371): glutamine synthetase, type I [K01915; EC 6.3.1.2]
glnA-2 (Mtc_1403): glutamine synthetase, type I [K01915; EC 6.3.1.2]
Mtc_2447: Acetyl-CoA acetyltransferase [K00626; EC 2.3.1.9]
Mtc_1458: Acetyl-CoA acetyltransferase [K00626; EC 2.3.1.9]
Mtc_2363: Response regulator [K03413]
Mtc_1616: Putative signal transduction histidine kinase (HAMP sensor domain) [K20974; EC 2.7.13.3]

Name of this pathway: Two-component system - Methanocella conradii
KEGG pathway mez02020
Class: Environmental Information Processing > Signal transduction
